A KEGG organism pathway
Organism: Virgibacillus sp. 6R (Prokaryotes > Bacteria > Bacilli > Virgibacillus)
Genes are placed on KEGG's reference pathway by orthology. The organism may not use every step.

Reaction sequence 1
Step 1: Chorismate <=> Isochorismate (R01717, EC 5.4.4.2). Catalysed by menaquinone-specific isochorismate synthase: BKP57_03030.
Step 2: Isochorismate => 2-Succinyl-5-enolpyruvyl-6-hydroxy-3-cyclohexene-1-carboxylate. Isochorismate + 2-Oxoglutarate <=> 2-Succinyl-5-enolpyruvyl-6-hydroxy-3-cyclohexene-1-carboxylate + CO2 (R08165, EC 2.2.1.9). Catalysed by 2-succinyl-5-enolpyruvyl-6-hydroxy-3-cyclohexene-1-carboxylate synthase: BKP57_03025.
Step 3: 2-Succinyl-5-enolpyruvyl-6-hydroxy-3-cyclohexene-1-carboxylate => (1R,6R)-6-Hydroxy-2-succinylcyclohexa-2,4-diene-1-carboxylate. 2-Succinyl-5-enolpyruvyl-6-hydroxy-3-cyclohexene-1-carboxylate <=> (1R,6R)-6-Hydroxy-2-succinylcyclohexa-2,4-diene-1-carboxylate + Pyruvate (R08166, EC 4.2.99.20). Catalysed by 2-succinyl-6-hydroxy-2,4-cyclohexadiene-1-carboxylate synthase: BKP57_03020.
Step 4: (1R,6R)-6-Hydroxy-2-succinylcyclohexa-2,4-diene-1-carboxylate => 2-Succinylbenzoate. 2-Succinylbenzoate + H2O <=> (1R,6R)-6-Hydroxy-2-succinylcyclohexa-2,4-diene-1-carboxylate (R04031, EC 4.2.1.113). Catalysed by o-succinylbenzoate synthase: BKP57_16625.
Step 5: 2-Succinylbenzoate => 2-Succinylbenzoyl-CoA. ATP + 2-Succinylbenzoate + CoA <=> AMP + Diphosphate + 2-Succinylbenzoyl-CoA (R04030, EC 6.2.1.26). Catalysed by o-succinylbenzoate---CoA ligase: BKP57_03010.
Step 6: 2-Succinylbenzoyl-CoA <=> 1,4-Dihydroxy-2-naphthoyl-CoA. 2-Succinylbenzoyl-CoA <=> 1,4-Dihydroxy-2-naphthoyl-CoA + H2O (R07263, EC 4.1.3.36). Catalysed by naphthoate synthase: BKP57_03015.
Step 7: 1,4-Dihydroxy-2-naphthoyl-CoA => 1,4-Dihydroxy-2-naphthoate. 1,4-Dihydroxy-2-naphthoyl-CoA + H2O <=> 1,4-Dihydroxy-2-naphthoate + CoA (R07262, EC 3.1.2.28). Catalysed by 1,4-dihydroxy-2-naphthoyl-CoA hydrolase: BKP57_03040.
Step 8: 1,4-Dihydroxy-2-naphthoate + all-trans-Polyprenyl diphosphate => Demethylmenaquinol. all-trans-Polyprenyl diphosphate + 1,4-Dihydroxy-2-naphthoate <=> Demethylmenaquinol + Diphosphate + CO2 (R10757, EC 2.5.1.74). Catalysed by 1,4-dihydroxy-2-naphthoate polyprenyltransferase: BKP57_03035.
Step 9: Demethylmenaquinol => Menaquinol. Demethylmenaquinol + S-Adenosyl-L-methionine <=> Menaquinol + S-Adenosyl-L-homocysteine (R09736, EC 2.1.1.163). Catalysed by demethylmenaquinone methyltransferase / 2-methoxy-6-polyprenyl-1,4-benzoquinol methylase: BKP57_00200.

Further reactions
  2-Methoxy-6-all-trans-polyprenyl-1,4-benzoquinol => 5-Methoxy-2-methyl-3-(all-trans-polyprenyl)benzene-1,4-diol. S-Adenosyl-L-methionine + 2-Methoxy-6-all-trans-polyprenyl-1,4-benzoquinol <=> S-Adenosyl-L-homocysteine + 5-Methoxy-2-methyl-3-(all-trans-polyprenyl)benzene-1,4-diol (R09737, EC 2.1.1.201). Catalysed by demethylmenaquinone methyltransferase / 2-methoxy-6-polyprenyl-1,4-benzoquinol methylase: BKP57_00200.
  Phylloquinone => Phylloquinol. Phylloquinone + NADH + H+ <=> Phylloquinol + NAD+ (R03816, EC 1.6.5.2). Catalysed by NAD(P)H dehydrogenase (quinone): BKP57_09030; NAD(P)H dehydrogenase (quinone): BKP57_15580.
  Menaquinone => Menaquinol. Menaquinone + H+ + NADH <=> Menaquinol + NAD+ (R02964, EC 1.6.5.2). Catalysed by NAD(P)H dehydrogenase (quinone): BKP57_09030; NAD(P)H dehydrogenase (quinone): BKP57_15580.
  4-Hydroxybenzoyl-CoA => 4-Hydroxybenzoate. 4-Hydroxybenzoyl-CoA + H2O <=> 4-Hydroxybenzoate + CoA (R01301, EC 3.1.2.23). Catalysed by 4-hydroxybenzoyl-CoA thioesterase: BKP57_15260.
  2-Polyprenyl-6-methoxy-1,4-benzoquinone + S-Adenosyl-L-methionine <=> 2-Polyprenyl-3-methyl-6-methoxy-1,4-benzoquinone + S-Adenosyl-L-homocysteine (R08774). Catalysed by demethylmenaquinone methyltransferase / 2-methoxy-6-polyprenyl-1,4-benzoquinol methylase: BKP57_00200.

Name of this pathway: Ubiquinone and other terpenoid-quinone biosynthesis - Virgibacillus sp. 6R
KEGG pathway vig00130
Class: Metabolism > Metabolism of cofactors and vitamins

Modules complete in this genome
  Menaquinone biosynthesis, chorismate (+ polyprenyl-PP) => menaquinol (M00116)
